Pathway: Aminoacyl-tRNA biosynthesis - Methylococcus mesophilus
KEGG pathway mmeo00970
Organism: Methylococcus mesophilus (Prokaryotes > Bacteria > other Gammaproteobacteria > Methylococcus)
Derived from the reference map by orthology, which does not show that the pathway is active here.
Class: Genetic Information Processing > Translation

[Reactions]
* L-Tyrosine => L-Tyrosyl-tRNA(Tyr). ATP + L-Tyrosine + tRNA(Tyr) <=> AMP + Diphosphate + L-Tyrosyl-tRNA(Tyr) (R02918, EC 6.1.1.1). Catalysed by tyrosyl-tRNA synthetase: tyrS (OOT43_07120).
* L-Alanine => L-Alanyl-tRNA. ATP + L-Alanine + tRNA(Ala) <=> AMP + Diphosphate + L-Alanyl-tRNA (R03038, EC 6.1.1.7). Catalysed by alanyl-tRNA synthetase: alaS (OOT43_10135).
* L-Arginine => L-Arginyl-tRNA(Arg). ATP + L-Arginine + tRNA(Arg) <=> AMP + Diphosphate + L-Arginyl-tRNA(Arg) (R03646, EC 6.1.1.19). Catalysed by arginyl-tRNA synthetase: argS (OOT43_12870).
* L-Asparaginyl-tRNA(Asn) => L-Aspartyl-tRNA(Asn). L-Asparaginyl-tRNA(Asn) + L-Glutamate + Orthophosphate + ADP <=> L-Aspartyl-tRNA(Asn) + L-Glutamine + ATP + H2O (R04212, EC 6.3.5.6). Catalysed by aspartyl-tRNA(Asn)/glutamyl-tRNA(Gln) amidotransferase subunit A: gatA (OOT43_12295), OOT43_19230; aspartyl-tRNA(Asn)/glutamyl-tRNA(Gln) amidotransferase subunit B: gatB (OOT43_12300); aspartyl-tRNA(Asn)/glutamyl-tRNA(Gln) amidotransferase subunit C: gatC (OOT43_12290).
* L-Cysteine => L-Cysteinyl-tRNA(Cys). ATP + L-Cysteine + tRNA(Cys) <=> AMP + Diphosphate + L-Cysteinyl-tRNA(Cys) (R03650, EC 6.1.1.16). Catalysed by cysteinyl-tRNA synthetase: cysS (OOT43_08825).
* L-Glutamate => L-Glutamyl-tRNA(Gln). ATP + L-Glutamate + tRNA(Gln) <=> AMP + Diphosphate + L-Glutamyl-tRNA(Gln) (R03651, EC 6.1.1.24). Catalysed by nondiscriminating glutamyl-tRNA synthetase: gltX (OOT43_08820).
* Glutaminyl-tRNA => L-Glutamyl-tRNA(Gln). Glutaminyl-tRNA + L-Glutamate + Orthophosphate + ADP <=> L-Glutamyl-tRNA(Gln) + L-Glutamine + ATP + H2O (R03905, EC 6.3.5.7). Catalysed by aspartyl-tRNA(Asn)/glutamyl-tRNA(Gln) amidotransferase subunit A: gatA, OOT43_19230; aspartyl-tRNA(Asn)/glutamyl-tRNA(Gln) amidotransferase subunit B: gatB; aspartyl-tRNA(Asn)/glutamyl-tRNA(Gln) amidotransferase subunit C: gatC.
* Glycine => Glycyl-tRNA(Gly). ATP + Glycine + tRNA(Gly) <=> AMP + Diphosphate + Glycyl-tRNA(Gly) (R03654, EC 6.1.1.14). Catalysed by glycyl-tRNA synthetase alpha chain: glyQ (OOT43_05860); glycyl-tRNA synthetase beta chain: glyS (OOT43_05865).
* L-Histidine => L-Histidyl-tRNA(His). ATP + L-Histidine + tRNA(His) <=> AMP + Diphosphate + L-Histidyl-tRNA(His) (R03655, EC 6.1.1.21). Catalysed by histidyl-tRNA synthetase: hisS (OOT43_13890).
* L-Isoleucine => L-Isoleucyl-tRNA(Ile). ATP + L-Isoleucine + tRNA(Ile) <=> AMP + Diphosphate + L-Isoleucyl-tRNA(Ile) (R03656, EC 6.1.1.5). Catalysed by isoleucyl-tRNA synthetase: ileS (OOT43_17410).
* L-Leucine => L-Leucyl-tRNA. ATP + L-Leucine + tRNA(Leu) <=> AMP + Diphosphate + L-Leucyl-tRNA (R03657, EC 6.1.1.4). Catalysed by leucyl-tRNA synthetase: leuS (OOT43_01695).
* L-Methionine => L-Methionyl-tRNA. ATP + L-Methionine + tRNA(Met) <=> AMP + Diphosphate + L-Methionyl-tRNA (R03659, EC 6.1.1.10). Catalysed by methionyl-tRNA synthetase: metG (OOT43_12665).
* L-Methionyl-tRNA + 10-Formyltetrahydrofolate <=> Tetrahydrofolate + N-Formylmethionyl-tRNA (R03940, EC 2.1.2.9). Catalysed by methionyl-tRNA formyltransferase: fmt (OOT43_14105).
* L-Phenylalanine => L-Phenylalanyl-tRNA(Phe). ATP + L-Phenylalanine + tRNA(Phe) <=> AMP + Diphosphate + L-Phenylalanyl-tRNA(Phe) (R03660, EC 6.1.1.20). Catalysed by phenylalanyl-tRNA synthetase alpha chain: pheS (OOT43_07425); phenylalanyl-tRNA synthetase beta chain: pheT (OOT43_07420).
* L-Proline => L-Prolyl-tRNA(Pro). ATP + L-Proline + tRNA(Pro) <=> AMP + Diphosphate + L-Prolyl-tRNA(Pro) (R03661, EC 6.1.1.15). Catalysed by prolyl-tRNA synthetase: OOT43_05680.
* L-Serine => L-Seryl-tRNA(Ser). ATP + L-Serine + tRNA(Ser) <=> AMP + Diphosphate + L-Seryl-tRNA(Ser) (R03662, EC 6.1.1.11). Catalysed by seryl-tRNA synthetase: serS (OOT43_05470).
* L-Threonine => L-Threonyl-tRNA(Thr). ATP + L-Threonine + tRNA(Thr) <=> AMP + Diphosphate + L-Threonyl-tRNA(Thr) (R03663, EC 6.1.1.3). Catalysed by threonyl-tRNA synthetase: thrS (OOT43_07445).
* L-Tryptophan => L-Tryptophanyl-tRNA(Trp). ATP + L-Tryptophan + tRNA(Trp) <=> AMP + Diphosphate + L-Tryptophanyl-tRNA(Trp) (R03664, EC 6.1.1.2). Catalysed by tryptophanyl-tRNA synthetase: OOT43_16235.
* L-Valine => L-Valyl-tRNA(Val). ATP + L-Valine + tRNA(Val) <=> AMP + Diphosphate + L-Valyl-tRNA(Val) (R03665, EC 6.1.1.9). Catalysed by valyl-tRNA synthetase: OOT43_20145.
* L-Aspartate => L-Aspartyl-tRNA(Asp). tRNA(Asp) + L-Aspartate + ATP <=> L-Aspartyl-tRNA(Asp) + Diphosphate + AMP (R05577, EC 6.1.1.12). Catalysed by aspartyl-tRNA synthetase: aspS (OOT43_00595).
* L-Glutamate => L-Glutamyl-tRNA(Glu). tRNA(Glu) + L-Glutamate + ATP <=> L-Glutamyl-tRNA(Glu) + Diphosphate + AMP (R05578, EC 6.1.1.17, 6.1.1.24). Catalysed by glutamyl-tRNA synthetase: gltX (OOT43_04010); nondiscriminating glutamyl-tRNA synthetase: gltX.
* L-Serine => L-Seryl-tRNA(Sec). ATP + L-Serine + tRNA(Sec) <=> AMP + Diphosphate + L-Seryl-tRNA(Sec) (R08218, EC 6.1.1.11). Catalysed by seryl-tRNA synthetase: serS.
* L-Seryl-tRNA(Sec) => L-Selenocysteinyl-tRNA(Sec). L-Seryl-tRNA(Sec) + Selenophosphoric acid <=> L-Selenocysteinyl-tRNA(Sec) + Orthophosphate (R08219, EC 2.9.1.1). Catalysed by L-seryl-tRNA(Ser) seleniumtransferase: selA (OOT43_06385).

[Other genes on the map]
* OOT43_04005: tRNA-Ala [K14218]
* OOT43_07105: tRNA-Ala [K14218]
* OOT43_14785: tRNA-Ala [K14218]
* OOT43_08845: tRNA-Arg [K14219]
* OOT43_11495: tRNA-Arg [K14219]
* OOT43_16770: tRNA-Arg [K14219]
* OOT43_19970: tRNA-Arg [K14219]
* OOT43_16775: tRNA-Asn [K14220]
* OOT43_08690: tRNA-Asp [K14221]
* OOT43_02410: tRNA-Cys [K14222]
* OOT43_06125: tRNA-Gln [K14223]
* OOT43_18190: tRNA-Gln [K14223]
* OOT43_04000: tRNA-Glu [K14224]
* OOT43_17085: tRNA-Glu [K14224]
* OOT43_02405: tRNA-Gly [K14225]
* OOT43_18215: tRNA-Gly [K14225]
* OOT43_18365: tRNA-Gly [K14225]
* OOT43_08850: tRNA-His [K14226]
* OOT43_07110: tRNA-Ile [K14227]
* OOT43_14780: tRNA-Ile [K14227]
* OOT43_05500: tRNA-Leu [K14228]
* OOT43_07580: tRNA-Leu [K14228]
* OOT43_07620: tRNA-Leu [K14228]
* OOT43_08725: tRNA-Leu [K14228]
* OOT43_20285: tRNA-Leu [K14228]
* OOT43_04165: tRNA-Lys [K14229]
* OOT43_08855: tRNA-Lys [K14229]
* OOT43_01990: tRNA-Met [K14230]
* OOT43_08300: tRNA-Met [K14230]
* OOT43_13500: tRNA-Ile [K14230]
* OOT43_13250: tRNA-Phe [K14231]
* OOT43_08840: tRNA-Pro [K14232]
* OOT43_13520: tRNA-Pro [K14232]
* OOT43_19965: tRNA-Pro [K14232]
* OOT43_02170: tRNA-Ser [K14233]
* OOT43_07240: tRNA-Ser [K14233]
* OOT43_10120: tRNA-Ser [K14233]
* OOT43_14280: tRNA-Ser [K14233]
* OOT43_08435: tRNA-Thr [K14234]
* OOT43_13835: tRNA-Thr [K14234]
* OOT43_18220: tRNA-Thr [K14234]
* OOT43_18230: tRNA-Trp [K14235]
* OOT43_18210: tRNA-Tyr [K14236]
* OOT43_07450: tRNA-Val [K14237]
* OOT43_08695: tRNA-Val [K14237]
* OOT43_20380: tRNA-Val [K14237]
* OOT43_06395: tRNA-Sec [K14238]
